Gut microbiome atlas model msp_0869: Sulfur metabolism
Organism: unclassified Acidaminococcaceae (metagenomic species pangenome msp_0869)
3 reactions.
The model file names no subsystems; reactions are grouped by the subsystem or pathway that their identifiers have in BiGG, VMH, KEGG or MetaCyc, so a group may be only a fragment of its pathway.

- H2O + 3-phosphoadenylylsulfate → Phosphate + H+ + APS in the cytosol. 3'-Phospho-5'-adenylyl sulfate 3'(2')-phosphohydrolase (EC 3.1.3.7), no gene assigned.
- H2O + O2 + S → H+ + Sulfite in the cytosol. Sulfur:oxygen oxidoreductase (EC 1.13.11.18), no gene assigned.
- H2O + O2 + Sulfite → H2O2 + Sulfate + H+ in the cytosol. Sulfite:oxygen oxidoreductase (EC 1.8.3.1), no gene assigned.